One subsystem of Gut microbiome atlas model msp_1843, a genome-scale metabolic model of unclassified Bacteroides (metagenomic species pangenome msp_1843): 13 reactions.
The model file names no subsystems; reactions are grouped by the subsystem or pathway that their identifiers have in BiGG, VMH, KEGG or MetaCyc, so a group may be only a fragment of its pathway.

- Pyruvate + TPP + H+ → CO2 + 2-Hydroxyethyl-ThPP in the cytosol. pyruvate:thiamin diphosphate acetaldehydetransferase (EC 1.2.4.1, 2.2.1.6, 4.1.1.1), no gene assigned.
- ATP + CoA + Acetate + H+ → PPi + AMP + Acetyl-CoA in the cytosol. Acetate:CoA ligase (AMP-forming) (EC 6.2.1.1), no gene assigned.
- 2-Phospho-D-glycerate ⇌ H2O + Phosphoenolpyruvate in the cytosol. 2-Phospho-D-glycerate hydro-lyase (EC 4.2.1.11), no gene assigned.
- NAD + Ethanol ⇌ NADH + H+ + Acetaldehyde in the cytosol. Ethanol:NAD+ oxidoreductase (EC 1.1.1.1, 1.1.1.71), no gene assigned.
- Glucose-1-phosphate ⇌ D-glucose-6-phosphate in the cytosol. alpha-D-Glucose 1-phosphate 1,6-phosphomutase (EC 5.4.2.2, 5.4.2.5), no gene assigned.
- D-glucose-6-phosphate ⇌ beta-D-Glucose 6-phosphate in the cytosol. alpha-D-Glucose 6-phosphate ketol-isomerase (EC 5.1.3.15, 5.3.1.9), no gene assigned.
- beta-D-Glucose 6-phosphate ⇌ D-fructose-6-phosphate in the cytosol. beta-D-Glucose 6-phosphate ketol-isomerase (EC 5.3.1.9), no gene assigned.
- Glyceraldehyde3-phosphate ⇌ Glycerone-phosphate in the cytosol. D-Glyceraldehyde-3-phosphate ketol-isomerase (EC 5.3.1.1), no gene assigned.
- NAD + Phosphate + Glyceraldehyde3-phosphate ⇌ NADH + 1,3-Bisphospho-D-glycerate in the cytosol. D-Glyceraldehyde-3-phosphate:NAD+ oxidoreductase(phosphorylating) (EC 1.2.1.12, 1.2.1.13, 1.2.1.59), no gene assigned.
- ADP + 1,3-Bisphospho-D-glycerate → ATP + H+ + 3-Phosphoglycerate in the cytosol. ATP:3-phospho-D-glycerate 1-phosphotransferase (EC 2.7.2.3), no gene assigned.
- 2-Phospho-D-glycerate ⇌ 3-Phosphoglycerate in the cytosol. 2-Phospho-D-glycerate 2,3-phosphomutase (EC 5.4.2.1, 5.4.2.4), no gene assigned.
- ATP + beta-D-Glucose → ADP + beta-D-Glucose 6-phosphate in the cytosol. ATP:D-glucose 6-phosphotransferase (EC 2.7.1.1, 2.7.1.2), no gene assigned.
- CoA + Pyruvate + 2 Oxidizedferredoxin → CO2 + Acetyl-CoA + 2 H+ + 2 Reducedferredoxin in the cytosol. pyruvate:ferredoxin 2-oxidoreductase (CoA-acetylating) (EC 1.2.7.1), no gene assigned.

Subsystem: Glycolysis / Gluconeogenesis